Organism: Phytohabitans flavus. Proteins placed by automatic annotation (unreviewed entries).

Other members. Genes: Pflav_064630 (A0A6F8Y1Y3)

Pathway: protein glycosylation (protein modification) in Phytohabitans flavus.
